Glycerophospholipid metabolism - Nocardia yamanashiensis
KEGG pathway nya00564
Organism: Nocardia yamanashiensis (Prokaryotes > Bacteria > Actinomycetota > Nocardia)
Projected from a reference pathway through KEGG orthologs, so not all of it need apply to this organism.
Class: Metabolism > Lipid metabolism

[Phosphatidylethanolamine (PE) biosynthesis, PA => PS => PE (module M00093, partly present)]
1) Phosphatidate => CDP-diacylglycerol. CTP + Phosphatidate <=> Diphosphate + CDP-diacylglycerol (R01799, EC 2.7.7.41). Catalysed by phosphatidate cytidylyltransferase: LTV02_01620.
2) CDP-diacylglycerol => Phosphatidylserine. Reaction R01800. No gene is listed for this step.
3) Phosphatidylserine => Phosphatidylethanolamine. Phosphatidylserine <=> Phosphatidylethanolamine + CO2 (R02055, EC 4.1.1.65). Catalysed by phosphatidylserine decarboxylase: LTV02_33710.

[Further reactions]
  1,2-Diacyl-sn-glycerol => Phosphatidate. ATP + 1,2-Diacyl-sn-glycerol <=> ADP + Phosphatidate (R02240, EC 2.7.1.107). Catalysed by diacylglycerol kinase (ATP): LTV02_38350.
  Phosphatidylcholine => Choline phosphate + 1,2-Diacyl-sn-glycerol. Phosphatidylcholine + H2O <=> 1,2-Diacyl-sn-glycerol + Choline phosphate (R01312, EC 3.1.4.3). Catalysed by phospholipase C: LTV02_35410, LTV02_11545.
  sn-Glycero-3-phosphocholine => sn-Glycerol 3-phosphate + Choline. sn-Glycero-3-phosphocholine + H2O <=> Choline + sn-Glycerol 3-phosphate (R01030, EC 3.1.4.46). Catalysed by glycerophosphoryl diester phosphodiesterase: LTV02_19570, LTV02_20610, LTV02_31135.
  sn-Glycerol 3-phosphate <=> Glycerone phosphate. sn-Glycerol 3-phosphate + NAD+ <=> Glycerone phosphate + NADH + H+ (R00842, EC 1.1.1.94). Catalysed by glycerol-3-phosphate dehydrogenase (NAD(P)+): LTV02_00990.
  1-Acyl-sn-glycerol 3-phosphate => Phosphatidate. Phosphatidate + CoA <=> 1-Acyl-sn-glycerol 3-phosphate + Acyl-CoA (R02241, EC 2.3.1.51). Catalysed by 1-acyl-sn-glycerol-3-phosphate acyltransferase: LTV02_08850, LTV02_22575, LTV02_34380.
  sn-Glycerol 3-phosphate <=> Glycerone phosphate. sn-Glycerol 3-phosphate + NADP+ <=> Glycerone phosphate + NADPH + H+ (R00844, EC 1.1.1.94). Catalysed by glycerol-3-phosphate dehydrogenase (NAD(P)+): LTV02_00990.
  sn-Glycerol 3-phosphate <=> Glycerone phosphate. sn-Glycerol 3-phosphate + FAD <=> Glycerone phosphate + FADH2 (R00848, EC 1.1.5.3). Catalysed by glycerol-3-phosphate dehydrogenase: glpD (LTV02_36485), LTV02_38335, glpD (LTV02_25915).
  sn-Glycerol 3-phosphate => 1-Acyl-sn-glycerol 3-phosphate. sn-Glycerol 3-phosphate + Acyl-CoA <=> 1-Acyl-sn-glycerol 3-phosphate + CoA (R00851, EC 2.3.1.15). Catalysed by glycerol-3-phosphate O-acyltransferase: LTV02_28125.
  Phosphatidylethanolamine => Ethanolamine phosphate + 1,2-Diacyl-sn-glycerol. Phosphatidylethanolamine + H2O <=> 1,2-Diacyl-sn-glycerol + Ethanolamine phosphate (R02052, EC 3.1.4.3). Catalysed by phospholipase C: LTV02_35410, LTV02_11545.
  Ethanolamine <=> Acetaldehyde. Ethanolamine <=> Acetaldehyde + Ammonia (R00749, EC 4.3.1.7). Catalysed by ethanolamine ammonia-lyase large subunit: LTV02_04390; ethanolamine ammonia-lyase small subunit: eutC (LTV02_04395).
  sn-Glycero-3-phosphoethanolamine => Ethanolamine + sn-Glycerol 3-phosphate. sn-Glycero-3-phosphoethanolamine + H2O <=> Ethanolamine + sn-Glycerol 3-phosphate (R01470, EC 3.1.4.46). Catalysed by glycerophosphoryl diester phosphodiesterase: LTV02_19570, LTV02_20610, LTV02_31135.
  CDP-diacylglycerol => Phosphatidylglycerophosphate. CDP-diacylglycerol + sn-Glycerol 3-phosphate <=> CMP + Phosphatidylglycerophosphate (R01801, EC 2.7.8.5). Catalysed by CDP-diacylglycerol---glycerol-3-phosphate 3-phosphatidyltransferase: pgsA (LTV02_02795).
  Phosphatidylglycerol => 1,2-Diacyl-sn-glycerol + 1,2-Diacyl-sn-glycerol. Phosphatidylglycerol + H2O <=> 1,2-Diacyl-sn-glycerol + sn-Glycerol 3-phosphate (R02027, EC 3.1.4.3). Catalysed by phospholipase C: LTV02_35410, LTV02_11545.
  CDP-diacylglycerol + Phosphatidylglycerol => Cardiolipin. Phosphatidylglycerol + CDP-diacylglycerol <=> Cardiolipin + CMP (R02030, EC 2.7.8.41). Catalysed by cardiolipin synthase (CMP-forming): LTV02_14345.
